L-proline biosynthesis in Mycolicibacterium fallax

Class: Amino-acid biosynthesis. Proteins placed by automatic annotation (unreviewed entries).

Sub-pathway: L-glutamate 5-semialdehyde from L-glutamate
Step 1 of 2: glutamate 5-kinase (EC 2.7.2.11). Genes: proB (AWC04_18850, A0A1X1QZ00)
  L-glutamate + ATP = L-glutamyl 5-phosphate + ADP [RHEA:14877]
Step 2 of 2: glutamate-5-semialdehyde dehydrogenase (EC 1.2.1.41). Genes: proA (AWC04_18880, A0A1X1QZK4)
  L-glutamate 5-semialdehyde + phosphate + NADP(+) = L-glutamyl 5-phosphate + NADPH + H(+) [RHEA:19541]

Sub-pathway: L-proline from L-glutamate 5-semialdehyde
Step 1 of 1: pyrroline-5-carboxylate reductase (EC 1.5.1.2). Genes: proC (AWC04_11375, A0A1X1RD68)
  L-proline + NAD(+) = (S)-1-pyrroline-5-carboxylate + NADH + 2 H(+) [RHEA:14105]
  L-proline + NADP(+) = (S)-1-pyrroline-5-carboxylate + NADPH + 2 H(+) [RHEA:14109]

Not placed at a step:
Other members. Genes: rocD (AWC04_11860, A0A1X1RBM7)
